Organism: Desulfobaculum xiamenense. Proteins placed by automatic annotation (unreviewed entries).

Member: acyl phosphate:glycerol-3-phosphate acyltransferase (EC 2.3.1.275). Genes: plsY (GGQ74_002971, A0A846QVX6)
  an acyl phosphate + sn-glycerol 3-phosphate = a 1-acyl-sn-glycero-3-phosphate + phosphate [RHEA:34075]
Member: phosphate acyltransferase (EC 2.3.1.274). Genes: plsX (GGQ74_002679, A0A846QU25)
  a fatty acyl-[ACP] + phosphate = an acyl phosphate + holo-[ACP] [RHEA:42292]

Pathway: phospholipid metabolism (lipid metabolism) in Desulfobaculum xiamenense.
